L-fucose degradation in Pasteurella felis

Class: Carbohydrate degradation. Proteins placed by automatic annotation (unreviewed entries).

Sub-pathway: L-lactaldehyde and glycerone phosphate from L-fucose
Step 1 of 3: L-fucose isomerase (EC 5.3.1.25). Genes: fucI (B0188_01925, A0A1T0B9C3)
  L-fucose = L-fuculose [RHEA:17233]
Step 2 of 3: L-fuculokinase (EC 2.7.1.51). Genes: fucK (B0188_01920, A0A1T0B8K7)
  L-fuculose + ATP = L-fuculose 1-phosphate + ADP + H(+) [RHEA:12376]
Step 3 of 3: L-fuculose-phosphate aldolase (EC 4.1.2.17). Genes: fucA (B0188_01955, A0A1T0B8R6), fucA (B0188_01910, A0A1T0B920)
  L-fuculose 1-phosphate = (S)-lactaldehyde + dihydroxyacetone phosphate [RHEA:12933]
